Regulon: Glyma.06G213400 targets
Species: Glycine max
Database: PlantRegMap
Method: promoter motif matches that lie in conserved elements or pass the FunTFBS conservation filter

Targets with a functional binding site (FunTFBS) (21):
Glyma.03G251400 Glyma.04G150100 Glyma.06G248900 Glyma.07G011800 Glyma.07G069600 Glyma.08G195000 Glyma.08G195100 Glyma.09G211400 Glyma.10G025400 Glyma.10G295600 Glyma.10G295700 Glyma.10G297300 Glyma.11G132800 Glyma.11G195900 Glyma.12G149100 Glyma.13G113800 Glyma.16G111800 Glyma.17G179000 Glyma.18G201400 Glyma.18G269700 Glyma.19G026600

Targets with a motif in a conserved element (65):
Glyma.01G140100, Glyma.01G184900, Glyma.01G204000, Glyma.02G150200, Glyma.02G308800, Glyma.03G087300, Glyma.03G129600, Glyma.03G240800, Glyma.04G070800, Glyma.04G074700, Glyma.05G108500, Glyma.05G138600, Glyma.06G214200, Glyma.07G009100, Glyma.07G014200, Glyma.07G189700, Glyma.07G220200, Glyma.07G233700, Glyma.07G266100, Glyma.07G269300, Glyma.08G018700, Glyma.08G097500, Glyma.08G226900, Glyma.09G050200, Glyma.09G055900,
Glyma.09G065200, Glyma.09G079500, Glyma.09G100300, Glyma.10G119700, Glyma.10G164400, Glyma.10G225700, Glyma.10G273500, Glyma.11G039000, Glyma.11G118800, Glyma.11G130000, Glyma.12G044100, Glyma.12G191000, Glyma.12G193900, Glyma.13G166800, Glyma.13G309900, Glyma.14G004100, Glyma.14G087600, Glyma.14G148500, Glyma.15G080700, Glyma.15G101600, Glyma.15G134900, Glyma.15G204400, Glyma.15G225400, Glyma.15G225500, Glyma.16G022500,
Glyma.16G085600, Glyma.16G139300, Glyma.16G177200, Glyma.17G015600, Glyma.17G041800, Glyma.17G103300, Glyma.17G114700, Glyma.17G134700, Glyma.17G185300, Glyma.17G185600, Glyma.18G001000, Glyma.20G007400, Glyma.20G092700, Glyma.20G136200, Glyma.U031300
